GMP biosynthesis in Thauera terpenica 58Eu

Class: Purine metabolism. Proteins placed by automatic annotation (unreviewed entries).

Sub-pathway: GMP from XMP (L-Gln route)
Step 1 of 1: GMP synthase (glutamine-hydrolyzing) (EC 6.3.5.2). Genes: guaA (M622_14190, S9ZMC5)
  XMP + L-glutamine + ATP + H2O = GMP + L-glutamate + AMP + diphosphate + 2 H(+) [RHEA:11680]
